Peptidoglycan recycling in Paradevosia tibetensis

Class: Cell wall biogenesis. Proteins placed by automatic annotation (unreviewed entries).

Member: anhydro-N-acetylmuramic acid kinase (EC 2.7.1.170). Genes: anmK (FNA67_07830, A0A5B9DNN1)
  1,6-anhydro-N-acetyl-beta-muramate + ATP + H2O = N-acetyl-D-muramate 6-phosphate + ADP + H(+) [RHEA:24952]
